L-threonine degradation via oxydo-reductase pathway in Cephaloticoccus capnophilus

Class: Amino-acid degradation. Proteins placed by automatic annotation (unreviewed entries).

Sub-pathway: glycine from L-threonine
Step 1 of 2: L-threonine 3-dehydrogenase (EC 1.1.1.103). Genes: tdh (AXK12_08160, A0A139SHH0)
  L-threonine + NAD(+) = (2S)-2-amino-3-oxobutanoate + NADH + H(+) [RHEA:13161]
Step 2 of 2: glycine C-acetyltransferase (EC 2.3.1.29). Genes: kbl (AXK12_08165, A0A139SHP3)
  glycine + acetyl-CoA = (2S)-2-amino-3-oxobutanoate + CoA [RHEA:20736]
